Organism: Gossypium hirsutum
Source: MapMan bin assignment (PLAZA 5.0)

E1 subcomplex (13):
Gohir.A05G147900, Gohir.A06G138500, Gohir.A06G196700, Gohir.A11G101000, Gohir.A12G116700, Gohir.A12G191500, Gohir.D05G150366, Gohir.D05G150432, Gohir.D06G143200, Gohir.D06G204200, Gohir.D11G105600, Gohir.D12G120200, Gohir.D12G193500

Dihydrolipoamide acetyltransferase component E2 (4):
Gohir.A05G250900, Gohir.D13G067700, Gohir.A13G054200, Gohir.D05G252900

Dihydrolipoamide component E3 (3):
Gohir.D09G064300, Gohir.A09G235400, Gohir.D09G236200

MapMan bin: Lipid metabolism > fatty acid biosynthesis > acetyl-CoA generation > plastidial pyruvate dehydrogenase complex
Identifier: 5.1.2.2
Parent bin: Lipid metabolism > fatty acid biosynthesis > acetyl-CoA generation
Child terms with annotated genes: Lipid metabolism > fatty acid biosynthesis > acetyl-CoA generation > plastidial pyruvate dehydrogenase complex > E1 pyruvate dehydrogenase subcomplex (13); Lipid metabolism > fatty acid biosynthesis > acetyl-CoA generation > plastidial pyruvate dehydrogenase complex > dihydrolipoamide acetyltransferase component E2 (4); Lipid metabolism > fatty acid biosynthesis > acetyl-CoA generation > plastidial pyruvate dehydrogenase complex > dihydrolipoamide dehydrogenase component E3 (3)
